Tryptophan metabolism in Paratractidigestivibacter faecalis
Subsystem of 2292441.3 (emmamglass/ProbioticsAndWomensHealth), a genome-scale metabolic model of Paratractidigestivibacter faecalis. It holds 4 reactions and 4 genes.
The model file names no subsystems; reactions are grouped by the subsystem or pathway that their identifiers have in BiGG, VMH, KEGG or MetaCyc, so a group may be only a fragment of its pathway.
Identifiers like lagg:B0E33_10030 are KEGG genes, often of other species, which seem to stand in for this genome's matching genes.

- Indole-3-acetamide + H2O => Indoleacetate + NH3 in the cytosol. Indole Acetamide Hydrolase (EC 3.5.1.4), encoded by lagg:B0E33_10030 or vei:Veis_0353.
- Indoleacetaldehyde + H2O + NAD <=> NADH + 2 H+ + Indoleacetate in the cytosol. Indole-3-acetaldehyde:NAD+ oxidoreductase (EC 1.2.1.3), encoded by pcat:Pcatena_13950.
- o-Aminomuconate + H2O => 4-Oxalocrotonate + NH3 in the cytosol. 2-Aminomuconate Aminohydrolase (EC 3.5.99.5), encoded by sufl:FIL70_14010.
- 5-Hydroxyindoleacetaldehyde + H2O + NAD <=> 5-Hydroxyindoleacetate + NADH + 2 H+ in the cytosol. 5-Hydroxyindoleacetaldehyde:NAD+ oxidoreductase (EC 1.2.1.3), encoded by pcat:Pcatena_13950.